Gut microbiome atlas model msp_0565: Arginine and proline metabolism
Organism: unclassified Ruminococcaceae (metagenomic species pangenome msp_0565)
21 reactions.
The model file names no subsystems; reactions are grouped by the subsystem or pathway that their identifiers have in BiGG, VMH, KEGG or MetaCyc, so a group may be only a fragment of its pathway.

- ATP + L-Glutamate + H+ ⇌ ADP + L-Glutamyl 5-phosphate in the cytosol. ATP:L-glutamate 5-phosphotransferase (EC 2.7.2.11), no gene assigned.
- NADP + Phosphate + L-Glutamate5-semialdehyde ⇌ NADPH + L-Glutamyl 5-phosphate in the cytosol. L-Glutamate-5-semialdehyde:NADP+ 5-oxidoreductase (phosphorylationg) (EC 1.2.1.41), no gene assigned.
- H2O + L-Arginine → NH3 + Citrulline in the cytosol. L-Arginine iminohydrolase (EC 3.5.3.6), no gene assigned.
- L-Arginine + H+ → CO2 + Agmatine in the cytosol. L-Arginine carboxy-lyase (EC 4.1.1.19), no gene assigned.
- H2O + Agmatine → Urea + Putrescine in the cytosol. Agmatine amidinohydrolase (EC 3.5.3.11), no gene assigned.
- Acetyl-CoA + Putrescine → CoA + H+ + N-Acetylputrescine in the cytosol. Acetyl-CoA:alkane-alpha,omega-diamine N-acetyltransferase (EC 2.3.1.57), no gene assigned.
- H2O + Agmatine → NH3 + N-Carbamoylputrescine in the cytosol. Agmatine iminohydrolase (EC 3.5.3.12), no gene assigned.
- H2O + 2 H+ + N-Carbamoylputrescine → CO2 + NH3 + Putrescine in the cytosol. N-Carbamoylputrescine amidohydrolase (EC 3.5.1.53), no gene assigned.
- Ornithine + H+ → CO2 + Putrescine in the cytosol. L-Ornithine carboxy-lyase (EC 4.1.1.17), no gene assigned.
- NAD + L-Proline ⇌ NADH + H+ + 1-Pyrroline-5-carboxylate in the cytosol. L-Proline:NAD+ 5-oxidoreductase (EC 1.5.1.2), no gene assigned.
- NADP + L-Proline ⇌ NADPH + H+ + 1-Pyrroline-5-carboxylate in the cytosol. L-Proline:NADP+ 5-oxidoreductase (EC 1.5.1.2), no gene assigned.
- Ornithine + Carbamoylphosphate → Phosphate + 2 H+ + Citrulline in the cytosol. Carbamoyl-phosphate:L-ornithine carbamoyltransferase (EC 2.1.3.3), no gene assigned.
- H2O + NADP + 4-Aminobutanal → NADPH + 2 H+ + GABA in the cytosol. 4-Aminobutyraldehyde:NAD+ oxidoreductase (EC 1.2.1.3), no gene assigned.
- H2O + NAD + 4-Aminobutanal → NADH + 2 H+ + GABA in the cytosol. 4-aminobutanal:NAD+ 1-oxidoreductase (EC 1.2.1.19, 1.2.1.3), no gene assigned.
- ATP + H+ + N-Acetyl-L-glutamate ⇌ ADP + n-acetylglutamyl-phosphate in the cytosol. ATP:N-acetyl-L-glutamate 5-phosphotransferase (EC 2.7.2.8), no gene assigned.
- 2 H2O + ATP + N-Methylhydantoin → ADP + Phosphate + 2 H+ + N-Carbamoylsarcosine in the cytosol. N-Methylimidazolidine-2,4-dione amidohydrolase (ATP-hydrolysing) (EC 3.5.2.14), no gene assigned.
- NAD + trans-4-Hydroxy-L-proline ⇌ NADH + H+ + 3-Hydroxy-L-1-pyrroline-5-carboxylate in the cytosol. trans-4-Hydroxy-L-proline:NAD+ 5-oxidoreductase (EC 1.5.1.2, 1.5.1.12), no gene assigned.
- NADP + trans-4-Hydroxy-L-proline ⇌ NADPH + H+ + 3-Hydroxy-L-1-pyrroline-5-carboxylate in the cytosol. trans-4-Hydroxy-L-proline:NADP+ 5-oxidoreductase (EC 1.5.1.2, 1.5.1.12), no gene assigned.
- H2O + NAD + N4-Acetylaminobutanal → NADH + 2 H+ + 4-Acetamidobutanoate in the cytosol. N4-Acetylaminobutanal:NAD+ oxidoreductase (EC 1.2.1.3), no gene assigned.
- Carbamoylphosphate + N-Acetylornithine → Phosphate + 2 H+ + N-Acetyl-L-citrulline in the cytosol. carbamoyl-phosphate:N2-acetyl-L-ornithine carbamoyltransferase (EC 2.1.3.9), no gene assigned.
- Pyruvate + L-Arginine ⇌ L-Alanine + 2-Oxo-5-guanidinopentanoate in the cytosol. L-arginine:pyruvate aminotransferase (EC 2.6.1.84), no gene assigned.